NAD Metabolism in Algoriphagus alkaliphilus DSM 22703
Subsystem of EMBL GEMs Algoriphagus alkaliphilus DSM 22703, a genome-scale metabolic model of Algoriphagus alkaliphilus DSM 22703. It holds 6 reactions and 5 genes.
The model file names no subsystems; reactions are grouped by the subsystem or pathway that their identifiers have in BiGG, VMH, KEGG or MetaCyc, so a group may be only a fragment of its pathway.

1. Nicotinate-mononucleotide adenylyltransferase, EC 6.3.5.1
   ATP + Deamino-NAD+ + L-Glutamine + H2O -> AMP + L-Glutamate + H+ + NAD+ + Diphosphate  (cytosol)
   Genes: WP_092729371.1 or WP_092729869.1

2. Nicotinamide ribonucleotide phosphohydrolase, EC 3.1.3.5
   H2O + NMN -> Phosphate + N Ribosylnicotinamide C11H15N2O5  (cytosol)
   Genes: WP_092729353.1 or WP_092729438.1

3. Purine nucleoside phosphorylase, EC 2.4.2.1
   Phosphate + N Ribosylnicotinamide C11H15N2O5 <-> H+ + Nicotinamide + Alpha-D-Ribose 1-phosphate  (cytosol)
   Genes: WP_092730134.1

4. Nucleotide phosphatase, EC 2.4.2.1
   H+ + Nicotinate + Alpha-D-Ribose 1-phosphate -> Phosphate + Nicotinate D-ribonucleoside  (cytosol)
   Genes: WP_092730134.1

5. Nicotinate D-ribonucleotide synthase (ATP), EC 2.7.1.173
   ATP + Nicotinate D-ribonucleoside -> ADP + H+ + Nicotinate D-ribonucleotide  (cytosol)
   Genes: WP_092729353.1

6. 5'-nucleotidase, EC 3.1.3.5
   H2O + Nicotinate D-ribonucleotide -> Phosphate + Nicotinate D-ribonucleoside  (cytosol)
   Genes: WP_092729438.1

Genes: WP_092729371.1, WP_092729869.1, WP_092729353.1, WP_092729438.1, WP_092730134.1